One subsystem of 236753.3 (emmamglass/ProbioticsAndWomensHealth), a genome-scale metabolic model of Fastidiosipila sanguinis: 11 reactions and 4 genes.
The model file names no subsystems; reactions are grouped by the subsystem or pathway that their identifiers have in BiGG, VMH, KEGG or MetaCyc, so a group may be only a fragment of its pathway.
Gene identifiers with a prefix, such as mpl:Mpal_1396, appear to be sequence matches in KEGG and can belong to other species.

1. R08774, EC 2.1.1.201
   2-Polyprenyl-6-methoxy-1,4-benzoquinone + S-Adenosyl-L-methionine <=> 2-Polyprenyl-3-methyl-6-methoxy-1,4-benzoquinone + S-Adenosyl-homocysteine + H+  (cytosol)
   Genes: mpl:Mpal_1396

2. S-Adenosyl-L-Methione:Demethylmenaquinone Methyltransferase, EC 2.1.1.163
   2dmmq7 + S-Adenosyl-L-methionine <=> mql7 + S-Adenosyl-homocysteine + H+  (cytosol)
   Genes: mpl:Mpal_1396

3. S-adenosyl-L-methione:demethylmenaquinol methyltransferase, EC 2.1.1.163
   Demethylmenaquinol + S-Adenosyl-L-methionine <=> Menaquinol + S-Adenosyl-homocysteine + H+  (cytosol)
   Genes: mpl:Mpal_1396

4. R05614, EC 2.1.1.64
   2-Octaprenyl-3-methyl-5-hydroxy-6-methoxy-1,4-benzoquinone + S-Adenosyl-L-methionine <=> Ubiquinone-8 + S-Adenosyl-homocysteine + 3 H+  (cytosol)
   Genes: blau:DQQ01_10870

5. S-Adenosyl-L-Methionine:3-(All-Trans-Octaprenyl)Benzene-1,2-Diol 2-O-Methyltransferase, EC 2.1.1.222
   2-Octaprenyl-6-hydroxyphenol + S-Adenosyl-L-methionine <=> 2-Octaprenyl-6-methoxyphenol + S-Adenosyl-homocysteine + H+  (cytosol)
   Genes: blau:DQQ01_10870

6. S-Adenosyl-L-Methionine:3-Polyprenylcatechol 1-O-Methyltransferase;, EC 2.1.1.-, 2.1.1.222
   3-Polyprenylcatechol + S-Adenosyl-L-methionine <=> 2-Polyprenyl-6-methoxyphenol + S-Adenosyl-homocysteine + H+  (cytosol)
   Genes: blau:DQQ01_10870

7. R08781, EC 2.1.1.114, 2.1.1.64
   2-Polyprenyl-3-methyl-5-hydroxy-6-methoxy-1,4-benzoquinone + S-Adenosyl-L-methionine <=> Q + S-Adenosyl-homocysteine  (cytosol)
   Genes: blau:DQQ01_10870

8. Nadh:Menaquinone Oxidoreductase, EC 1.6.5.2
   NADH + H+ + mql7 <=> NAD + Menaquinol  (cytosol)
   Genes: mtp:Mthe_1261

9. rxn03397_c, EC 2.1.1.201
   2-Octaprenyl-6-methoxy-1,4-benzoquinone + S-Adenosyl-L-methionine => 2-Octaprenyl-3-methyl-6-methoxy-1,4-benzoquinone + S-Adenosyl-homocysteine + H+  (cytosol)
   Genes: mpl:Mpal_1396

10. rxn04674, EC 2.1.1.163
   Demethylphylloquinone + S-Adenosyl-L-methionine => Vitamin K1 + S-Adenosyl-homocysteine + H+  (cytosol)
   Genes: mpl:Mpal_1396

11. Tyrosine Transaminase, EC 2.6.1.1, 2.6.1.5, 2.6.1.57
   L-Tyrosine + 2-Oxoglutarate <=> p-hydroxyphenylpyruvate + L-Glutamate  (cytosol)
   Genes: mdv:C5Q96_00430

Subsystem: Ubiquinone and other terpenoid-quinone biosynthesis